DNA replication in Hephaestia caeni

Class: Genetic information processing. Proteins placed by automatic annotation (unreviewed entries).

Member: ribonucleoside-diphosphate reductase (EC 1.17.4.1). Genes: DFR49_4216 (A0A397NIT2), DFR49_4211 (A0A397NP50)
  a 2'-deoxyribonucleoside 5'-diphosphate + [thioredoxin]-disulfide + H2O = a ribonucleoside 5'-diphosphate + [thioredoxin]-dithiol [RHEA:23252]
